L-valine biosynthesis in Candidatus Manganitrophus noduliformans

Class: Amino-acid biosynthesis. Proteins placed by automatic annotation (unreviewed entries).

Sub-pathway: L-valine from pyruvate
Step 1 of 4: acetolactate synthase (EC 2.2.1.6). Genes: ilvN (MNODULE_01100, A0A7X6DLD1), ilvB (MNODULE_01105, A0A7X6I9F3)
  2 pyruvate + H(+) = (2S)-2-acetolactate + CO2 [RHEA:25249]
Step 2 of 4: ketol-acid reductoisomerase (NADP(+)) (EC 1.1.1.86); ketol-acid reductoisomerase [NAD(P)(+)] (EC 1.1.1.383). Genes: ilvC (MNODULE_01095, A0A7X6DLM6)
  (2R)-2,3-dihydroxy-3-methylbutanoate + NADP(+) = (2S)-2-acetolactate + NADPH + H(+) [RHEA:22068]
  (2R,3R)-2,3-dihydroxy-3-methylpentanoate + NADP(+) = (S)-2-ethyl-2-hydroxy-3-oxobutanoate + NADPH + H(+) [RHEA:13493]
Step 3 of 4: dihydroxy-acid dehydratase (EC 4.2.1.9). Genes: ilvD (MNODULE_17325, A0A7X6DSD9)
  (2R,3R)-2,3-dihydroxy-3-methylpentanoate = (S)-3-methyl-2-oxopentanoate + H2O [RHEA:27694]
  (2R)-2,3-dihydroxy-3-methylbutanoate = 3-methyl-2-oxobutanoate + H2O [RHEA:24809]
Step 4 of 4: branched-chain-amino-acid transaminase (EC 2.6.1.42). Genes: ilvE (MNODULE_04090, A0A7X6IA27)
  L-valine + 2-oxoglutarate = 3-methyl-2-oxobutanoate + L-glutamate [RHEA:24813]
  L-leucine + 2-oxoglutarate = 4-methyl-2-oxopentanoate + L-glutamate [RHEA:18321]
  L-isoleucine + 2-oxoglutarate = (S)-3-methyl-2-oxopentanoate + L-glutamate [RHEA:24801]
